One subsystem of 2339233.3 (emmamglass/ProbioticsAndWomensHealth), a genome-scale metabolic model of Enterobacter chuandaensis: 4 reactions and 5 genes.
The model file names no subsystems; reactions are grouped by the subsystem or pathway that their identifiers have in BiGG, VMH, KEGG or MetaCyc, so a group may be only a fragment of its pathway.
Gene identifiers with a prefix, such as lni:CWR52_05130, appear to be sequence matches in KEGG and can belong to other species.

1. rxn07804, EC 1.-.-.-
   Trinitrotoluene + 2 NADPH + 2 H+ ⇌ 4-Hydroxylamino-2,6-dinitrotoluene + H2O + 2 NADP  (cytosol)
   Genes: lni:CWR52_05130 or sry:M621_16210 or ebg:FAI37_01010 or ebg:FAI37_19675

2. rxn07807, EC 1.-.-.-
   2 NADH + 2 H+ + Trinitrotoluene ⇌ H2O + 2 NAD + 4-Hydroxylamino-2,6-dinitrotoluene  (cytosol)
   Genes: lni:CWR52_05130 or sry:M621_16210 or ebg:FAI37_01010 or ebg:FAI37_19675

3. rxn07832, EC 1.-.-.-
   2 NADH + 2 H+ + Trinitrotoluene ⇌ 2-Hydroxylamino-4,6-dinitrotoluene + H2O + 2 NAD  (cytosol)
   Genes: lni:CWR52_05130 or sry:M621_16210 or ebg:FAI37_01010 or ebg:FAI37_19675

4. acetyl-CoA:2,4-diamino-6-nitrotoluene N-acetyltransferase, EC 2.3.1.5
   2,4-Diamino-6-nitrotoluene + Acetyl-CoA → 4-Acetamido-2-amino-6-nitrotoluene + CoA  (cytosol)
   Genes: mfj:MFLOJ_40720

Subsystem: Nitrotoluene degradation